Alanine, aspartate and glutamate metabolism - Echinicola marina
KEGG pathway emai00250
Organism: Echinicola marina (Prokaryotes > Bacteria > Bacteroidota > Echinicola)
The steps and any description are KEGG's general ones. This genome's genes are matched to them by orthology.
Class: Metabolism > Amino acid metabolism

Reactions:
- Succinate semialdehyde => Succinate. Succinate semialdehyde + NAD+ + H2O <=> Succinate + NADH + H+ (R00713, EC 1.2.1.16). Catalysed by succinate-semialdehyde dehydrogenase / glutarate-semialdehyde dehydrogenase: KZP23_20380.
- Succinate semialdehyde => Succinate. Succinate semialdehyde + NADP+ + H2O <=> Succinate + NADPH + H+ (R00714, EC 1.2.1.16, 1.2.1.79). Catalysed by succinate-semialdehyde dehydrogenase / glutarate-semialdehyde dehydrogenase: KZP23_20380.
- L-Glutamate <=> Ammonia + 2-Oxoglutarate. L-Glutamate + NAD+ + H2O <=> 2-Oxoglutarate + Ammonia + NADH + H+ (R00243, EC 1.4.1.3). Catalysed by glutamate dehydrogenase (NAD(P)+): KZP23_07465.
- L-Glutamate <=> Ammonia + 2-Oxoglutarate. L-Glutamate + NADP+ + H2O <=> 2-Oxoglutarate + Ammonia + NADPH + H+ (R00248, EC 1.4.1.13, 1.4.1.3). Catalysed by glutamate dehydrogenase (NAD(P)+): KZP23_07465; glutamate synthase (NADPH) large chain: gltB (KZP23_05180); glutamate synthase (NADPH) small chain: KZP23_05185.
- L-Glutamine + 2-Oxoglutarate => L-Glutamate. 2 L-Glutamate + NADP+ <=> L-Glutamine + 2-Oxoglutarate + NADPH + H+ (R00114, EC 1.4.1.13). Catalysed by glutamate synthase (NADPH) large chain: gltB; glutamate synthase (NADPH) small chain: KZP23_05185.
- L-Glutamate => L-Glutamine. ATP + L-Glutamate + Ammonia <=> ADP + Orthophosphate + L-Glutamine (R00253, EC 6.3.1.2). Catalysed by glutamine synthetase: KZP23_11820.
- L-Glutamine => Ammonia + L-Glutamate. L-Glutamine + H2O <=> L-Glutamate + Ammonia (R00256, EC 6.3.5.5). Catalysed by carbamoyl-phosphate synthase large subunit: carB (KZP23_04055); carbamoyl-phosphate synthase small subunit: carA (KZP23_01050).
- L-Glutamine => Carbamoyl phosphate. 2 ATP + L-Glutamine + HCO3- + H2O <=> 2 ADP + Orthophosphate + L-Glutamate + Carbamoyl phosphate (R00575, EC 6.3.5.5). Catalysed by carbamoyl-phosphate synthase large subunit: carB; carbamoyl-phosphate synthase small subunit: carA.
- 2-Oxoglutaramate => 2-Oxoglutarate. 2-Oxoglutaramate + H2O <=> 2-Oxoglutarate + Ammonia (R00269, EC 3.5.1.3). Catalysed by omega-amidase: KZP23_09655.
- L-Glutamine => D-Glucosamine 6-phosphate. L-Glutamine + D-Fructose 6-phosphate <=> L-Glutamate + D-Glucosamine 6-phosphate (R00768, EC 2.6.1.16). Catalysed by glutamine---fructose-6-phosphate transaminase (isomerizing): glmS (KZP23_05615), glmS (KZP23_21695).
- L-Glutamine => 5-Phosphoribosylamine. 5-Phosphoribosylamine + Diphosphate + L-Glutamate <=> L-Glutamine + 5-Phospho-alpha-D-ribose 1-diphosphate + H2O (R01072, EC 2.4.2.14). Catalysed by amidophosphoribosyltransferase: KZP23_22810.
- (S)-1-Pyrroline-5-carboxylate <=> L-Glutamate. (S)-1-Pyrroline-5-carboxylate + NAD+ + 2 H2O <=> L-Glutamate + NADH + H+ (R00707, EC 1.2.1.88). Catalysed by 1-pyrroline-5-carboxylate dehydrogenase: pruA (KZP23_07175).
- (S)-1-Pyrroline-5-carboxylate <=> L-Glutamate. (S)-1-Pyrroline-5-carboxylate + NADP+ + 2 H2O <=> L-Glutamate + NADPH + H+ (R00708, EC 1.2.1.88). Catalysed by 1-pyrroline-5-carboxylate dehydrogenase: pruA.
- Pyruvate => L-Alanine. L-Alanine + NAD+ + H2O <=> Pyruvate + Ammonia + NADH + H+ (R00396, EC 1.4.1.1). Catalysed by alanine dehydrogenase: ald (KZP23_00935), KZP23_11410.
- 2-Oxosuccinamate => Oxaloacetate. 2-Oxosuccinamate + H2O <=> Oxaloacetate + Ammonia (R00348, EC 3.5.1.3). Catalysed by omega-amidase: KZP23_09655.
- L-Aspartate <=> Oxaloacetate. L-Aspartate + 2-Oxoglutarate <=> Oxaloacetate + L-Glutamate (R00355, EC 2.6.1.1). Catalysed by aspartate aminotransferase: KZP23_03730.
- L-Asparagine => L-Aspartate. L-Asparagine + H2O <=> L-Aspartate + Ammonia (R00485, EC 3.5.1.1). Catalysed by L-asparaginase: KZP23_00370; L-asparaginase / beta-aspartyl-peptidase: KZP23_03840.
- L-Aspartate => N6-(1,2-Dicarboxyethyl)-AMP. GTP + IMP + L-Aspartate <=> GDP + Orthophosphate + N6-(1,2-Dicarboxyethyl)-AMP (R01135, EC 6.3.4.4). Catalysed by adenylosuccinate synthase: KZP23_22685.
- N6-(1,2-Dicarboxyethyl)-AMP => Fumarate. N6-(1,2-Dicarboxyethyl)-AMP <=> Fumarate + AMP (R01083, EC 4.3.2.2). Catalysed by adenylosuccinate lyase: purB (KZP23_01825).
- L-Aspartate => N-Carbamoyl-L-aspartate. Carbamoyl phosphate + L-Aspartate <=> Orthophosphate + N-Carbamoyl-L-aspartate (R01397, EC 2.1.3.2). Catalysed by aspartate carbamoyltransferase catalytic subunit: KZP23_22845.
- L-Aspartate => N-(L-Arginino)succinate. ATP + L-Citrulline + L-Aspartate <=> AMP + Diphosphate + N-(L-Arginino)succinate (R01954, EC 6.3.4.5). Catalysed by argininosuccinate synthase: argG (KZP23_20640).
- N-(L-Arginino)succinate => Fumarate. N-(L-Arginino)succinate <=> Fumarate + L-Arginine (R01086, EC 4.3.2.1). Catalysed by argininosuccinate lyase: argH (KZP23_20670).
